Pathway: Riboflavin metabolism - Algihabitans albus
KEGG pathway aalu00740
Organism: Algihabitans albus (Prokaryotes > Bacteria > Alphaproteobacteria > Algihabitans)
Derived from the reference map by orthology, which does not show that the pathway is active here.
Only part of this genome's gene assignments is listed here.
Class: Metabolism > Metabolism of cofactors and vitamins

## Riboflavin biosynthesis, plants and bacteria, GTP => riboflavin/FMN/FAD (module M00125, partly present)
1) GTP => 2,5-Diamino-6-(5-phospho-D-ribosylamino)pyrimidin-4(3H)-one. GTP + 4 H2O <=> Formate + 2,5-Diamino-6-(5-phospho-D-ribosylamino)pyrimidin-4(3H)-one + 2 Orthophosphate (R00425, EC 3.5.4.25). Catalysed by GTP cyclohydrolase II: ribA (ABWI00_16780); 3,4-dihydroxy 2-butanone 4-phosphate synthase / GTP cyclohydrolase II: ribB (ABWI00_05085).
2) 2,5-Diamino-6-(5-phospho-D-ribosylamino)pyrimidin-4(3H)-one => 5-Amino-6-(5'-phosphoribosylamino)uracil. 2,5-Diamino-6-(5-phospho-D-ribosylamino)pyrimidin-4(3H)-one + H2O <=> 5-Amino-6-(5'-phosphoribosylamino)uracil + Ammonia (R03459, EC 3.5.4.26). Catalysed by diaminohydroxyphosphoribosylaminopyrimidine deaminase / 5-amino-6-(5-phosphoribosylamino)uracil reductase: ribD (ABWI00_05075).
3) 5-Amino-6-(5'-phosphoribosylamino)uracil => 5-Amino-6-(5'-phospho-D-ribitylamino)uracil. 5-Amino-6-(5'-phospho-D-ribitylamino)uracil + NADP+ <=> 5-Amino-6-(5'-phosphoribosylamino)uracil + NADPH + H+ (R03458, EC 1.1.1.193). Catalysed by diaminohydroxyphosphoribosylaminopyrimidine deaminase / 5-amino-6-(5-phosphoribosylamino)uracil reductase: ribD.
4) 5-Amino-6-(5'-phospho-D-ribitylamino)uracil => 5-Amino-6-(1-D-ribitylamino)uracil. Reaction R07280.
5) New starting compound: D-Ribulose 5-phosphate => L-3,4-Dihydroxybutan-2-one 4-phosphate. D-Ribulose 5-phosphate <=> L-3,4-Dihydroxybutan-2-one 4-phosphate + Formate (R07281, EC 4.1.99.12). Catalysed by 3,4-dihydroxy 2-butanone 4-phosphate synthase / GTP cyclohydrolase II: ribB.
6) 5-Amino-6-(1-D-ribitylamino)uracil + L-3,4-Dihydroxybutan-2-one 4-phosphate => 6,7-Dimethyl-8-(D-ribityl)lumazine. 5-Amino-6-(1-D-ribitylamino)uracil + L-3,4-Dihydroxybutan-2-one 4-phosphate <=> 6,7-Dimethyl-8-(D-ribityl)lumazine + 2 H2O + Orthophosphate (R04457, EC 2.5.1.78). Catalysed by 6,7-dimethyl-8-ribityllumazine synthase: ABWI00_05090, ABWI00_07205.
7) 6,7-Dimethyl-8-(D-ribityl)lumazine => Riboflavin. 2 6,7-Dimethyl-8-(D-ribityl)lumazine <=> Riboflavin + 5-Amino-6-(1-D-ribitylamino)uracil (R00066, EC 2.5.1.9). Catalysed by riboflavin synthase: ABWI00_05080.
8) Riboflavin => FMN. ATP + Riboflavin <=> ADP + FMN (R00549, EC 2.7.1.26). Catalysed by riboflavin kinase / FMN adenylyltransferase: ABWI00_05265.
9) FMN => FAD. ATP + FMN <=> Diphosphate + FAD (R00161, EC 2.7.7.2). Catalysed by riboflavin kinase / FMN adenylyltransferase: ABWI00_05265.

## Further reactions
  Dimethylallyl phosphate + Reduced FMN => Prenylated FMNH2. Dimethylallyl phosphate + Reduced FMN <=> Prenylated FMNH2 + Orthophosphate (R11225, EC 2.5.1.129). Catalysed by flavin prenyltransferase: ABWI00_12390.
  Dimethylallyl diphosphate => Dimethylallyl phosphate. Dimethylallyl diphosphate + H2O <=> Dimethylallyl phosphate + Orthophosphate (R12896, EC 3.6.1.-). Catalysed by ADP-ribose diphosphatase: ABWI00_06410, ABWI00_09570.
  Prenol => Dimethylallyl phosphate. Prenol + ATP <=> Dimethylallyl phosphate + ADP (R12897, EC 2.7.1.-). Catalysed by hydroxyethylthiazole kinase: thiM (ABWI00_00880).
